Organism: Rattus norvegicus (translated from human by orthology)

Regulation collected from pathway and interaction resources:
Tgfbr1 acts on [this gene product] [HPRD, PhosphoPoint; PMID 15761153]
A0A0G2JSI8 regulates transcription of [this gene product] [HTRIdb; PMID 20610535]

Target: A6JX39
Identifier: A6JX39